Histidine biosynthesis in Chania multitudinisentens RB-25

Genome GCF_000520015.2 (Gammaproteobacteria); 11 of 11 orthologous groups present.

- PrsA, Phosphoribosylpyrophosphate synthetase (COG0462; EC 2.7.6.1): Z042_RS14485 (WP_024910969.1, 315 aa)
- HisG, ATP phosphoribosyltransferase (COG0040; EC 2.4.2.17): Z042_RS19375 (WP_024911820.1, 299 aa)
- HisI2, Phosphoribosyl-ATP pyrophosphohydrolase (COG0140; EC 3.6.1.31): Z042_RS19410 (WP_024911813.1, 204 aa)
- HisI1, Phosphoribosyl-AMP cyclohydrolase (COG0139; EC 3.5.4.19): Z042_RS19410 (WP_024911813.1, 204 aa)
- HisA, Phosphoribosylformimino-5-aminoimidazole carboxamide ribonucleotide (ProFAR) isomerase (COG0106; EC 5.3.1.16): Z042_RS19400 (WP_024911815.1, 245 aa)
- HisF, Imidazole glycerol-phosphate, synthase subunit (COG0107; EC 4.3.2.10): Z042_RS19405 (WP_024911814.1, 258 aa)
- HisH, Imidazole glycerol-phosphate synthase, glutamine amidotransferase subunit (COG0118; EC 4.3.2.10): Z042_RS19395 (WP_024911816.1, 196 aa)
- HisB2, Imidazole glycerol-phosphate dehydratase (COG0131; EC 4.2.1.19): Z042_RS19390 (WP_024911817.1, 355 aa)
- HisB1/GmhB, Histidinol phosphatase, HAD superfamily (COG0241; EC 3.1.3.15): Z042_RS10030 (WP_024910183.1, 197 aa), Z042_RS19390 (WP_024911817.1, 355 aa)
- HIS2, Histidinol phosphatase, PHP family (COG1387; EC 3.1.3.15): Z042_RS14775 (WP_024910915.1, 245 aa)
- HisD, Histidinol dehydrogenase (COG0141; EC 1.1.1.23): Z042_RS19380 (WP_024911819.1, 435 aa)
